Arachidonic acid metabolism in Pyrobaculum arsenaticum (strain DSM 13514 / JCM 11321)
Subsystem of Path2Models BMID000000141621, a genome-scale metabolic model of Pyrobaculum arsenaticum (strain DSM 13514 / JCM 11321). It holds 1 reaction and 2 genes.
The model assigns no subsystems; reactions are grouped by the KEGG pathway of their KEGG reaction, so a group may be only a fragment of its pathway. Arrows are two-way because the pipeline did not curate directions.

- H(+) + an L-amino acid + leukotriene C4 <=> 5-L-glutamyl amino acid + leukotriene D4 in the intracellular. (5-Glutamyl)-peptide:amino-acid 5-glutamyltransferase (EC 2.3.2.2), encoded by PARS_RS08965 or MetaCyc_GHGQ_1797_MONOMER.

Genes: PARS_RS08965, MetaCyc_GHGQ_1797_MONOMER